Purine Degradation (SMP0452544, PW469929)

Organism: Methylococcus capsulatus
Category: Metabolite Pathway / Metabolic
Propagated by homology from SMP0001901

Proteins
Kinase

Genes in the diagram
MCNOR_0337, cbiC, rluC

Compounds and other labels in the diagram
Adenosine diphosphate; Adenosine triphosphate; D-ribofuranose 5-phosphate 	; Hydrogen Ion; Phosphate; Protein; Pseudouridine; Pseudouridine 5'-phosphate; Uracil; Uridine 5'-monophosphate; Water

Description
Pseudouridine is phosphorylated by interacting with atp and a psuK resulting in the release of an ADP, a hydrogen ion and a pseudouridine 5'-phosphate. The latter compound then reacts with water through a pseudouridine 5'-phosphate glycosidase resulting in the release of a uracil and D-ribofuranose 5-phosphate